Chlorophyll degradation in Macleaya cordata

Class: Porphyrin-containing compound metabolism. Proteins placed by automatic annotation (unreviewed entries).

Other members. Genes: BVC80_1477g27 (A0A200PZ36)
